Organism: Schrenkiella parvula
Source: MapMan bin assignment (PLAZA 5.0)

Genes assigned to this bin (5):
SpUn0002_0570, Sp3g33550, Sp6g18610, Sp6g01890, Sp5g04160

MapMan bin: Protein modification > phosphorylation > TKL protein kinase superfamily > protein kinase (Extensin)
Identifier: 18.4.1.18
Parent bin: Protein modification > phosphorylation > TKL protein kinase superfamily
